Organism: Digitaria exilis
Source: MapMan bin assignment (PLAZA 5.0)

Genes assigned to this bin (4):
Dexi9B01G0029520, Dexi1A01G0030750, Dexi9A01G0030600, Dexi1B01G0029600

MapMan bin: RNA processing > RNA surveillance > mRNA deadenylation-dependent decay > mRNA decapping complex > hydrolase component DCP2
Identifier: 16.4.2.2.2
Parent bin: RNA processing > RNA surveillance > mRNA deadenylation-dependent decay > mRNA decapping complex
